One subsystem of EMBL GEMs Defluviimonas indica DSM 24802, a genome-scale metabolic model of Defluviimonas indica DSM 24802: 39 reactions and 35 genes.
The model file names no subsystems; reactions are grouped by the subsystem or pathway that their identifiers have in BiGG, VMH, KEGG or MetaCyc, so a group may be only a fragment of its pathway.

- N2-Acetyl-L-ornithine + H2O → Acetate + Ornithine in the cytosol. Acetylornithine deacetylase (EC 3.5.1.16), encoded by WP_035838113.1.
- Carbamoyl phosphate + Ornithine ⇌ L-Citrulline + H+ + Phosphate in the cytosol. Ornithine carbamoyltransferase (EC 2.1.3.3), encoded by WP_035838153.1.
- L-Aspartate + ATP + L-Citrulline → AMP + N(omega)-(L-Arginino)succinate + H+ + Diphosphate in the cytosol. Argininosuccinate synthase (EC 6.3.4.5), encoded by WP_035844692.1.
- N(omega)-(L-Arginino)succinate ⇌ L-Arginine + Fumarate in the cytosol. Argininosuccinate lyase (EC 4.3.2.1), encoded by WP_035837703.1.
- L-Arginine + Pyruvate ⇌ L-Alanine + 2-Oxoarginine in the cytosol. L Arginine pyruvate transaminase (EC 2.6.1.84), encoded by WP_035842349.1.
- H+ + 2-Oxoarginine → CO2 + 4-Guanidinobutanal in the cytosol. Oxoarginine decarboxylase (EC 4.1.1.75), encoded by WP_035843847.1.
- H2O + NAD+ + 4-Guanidinobutanal → 2 H+ + NADH + 4 Guanidinobutanoate in the cytosol. 4 Guanidinobutanoate (EC 1.2.1.54), no gene assigned.
- H2O + 4 Guanidinobutanoate → 4-Aminobutanoate + Urea in the cytosol. 4-Guanidinobutanoate amidinohydrolase (EC 3.5.3.7), encoded by WP_035840377.1.
- 4-Aminobutanoate + 2-Oxoglutarate → L-Glutamate + Succinic semialdehyde in the cytosol. 4-aminobutyrate transaminase (EC 2.6.1.19), encoded by WP_035838155.1.
- Acetyl-CoA + L-Glutamate → N-Acetyl-L-glutamate + CoA + H+ in the cytosol. N-acetylglutamate synthase (EC 2.3.1.1), encoded by WP_035842474.1.
- N-Acetyl-L-glutamate + ATP → N-Acetyl-L-glutamyl 5-phosphate + ADP in the cytosol. Acetylglutamate kinase (EC 2.7.2.8), encoded by WP_035837624.1.
- N-Acetyl-L-glutamate 5-semialdehyde + NADP+ + Phosphate ⇌ N-Acetyl-L-glutamyl 5-phosphate + H+ + NADPH in the cytosol. N-acetyl-g-glutamyl-phosphate reductase (EC 1.2.1.38), encoded by WP_035837844.1.
- N2-Acetyl-L-ornithine + 2-Oxoglutarate ⇌ N-Acetyl-L-glutamate 5-semialdehyde + L-Glutamate in the cytosol. Acetylornithine transaminase (EC 2.6.1.11), encoded by WP_035838155.1.
- N-Acetyl-L-glutamate 5-semialdehyde + H2O → Acetate + L-Glutamate 5-semialdehyde in the cytosol. N-acetylornithine deacetylase, encoded by WP_035838113.1.
- L-Glutamate 5-semialdehyde → 1-Pyrroline-5-carboxylate + H+ + H2O in the cytosol. L-glutamate 5-semialdehyde dehydratase (spontaneous), spontaneous (no gene).
- 1-Pyrroline-5-carboxylate + 2 H2O + NAD+ → L-Glutamate + H+ + NADH in the cytosol. 1-pyrroline-5-carboxylate dehydrogenase (EC 1.5.1.12), encoded by WP_081824861.1.
- ATP + L-Glutamate → ADP + L-Glutamate 5-phosphate in the cytosol. Glutamate 5-kinase (EC 2.7.2.11), encoded by WP_035843353.1.
- L-Glutamate 5-phosphate + H+ + NADPH → L-Glutamate 5-semialdehyde + NADP+ + Phosphate in the cytosol. Glutamate-5-semialdehyde dehydrogenase (EC 1.2.1.41), encoded by WP_035843350.1.
- L-Glutamate + 2-keto-4-methylthiobutyrate → 2-Oxoglutarate + L-Methionine in the cytosol. 2-keto-4-methylthiobutyrate transamination (EC 2.6.1.5, 2.6.1.57), encoded by WP_035839644.1 or WP_035843298.1.
- 2-Oxoglutarate + Ornithine → L-Glutamate + L-Glutamate 5-semialdehyde in the cytosol. Ornithine transaminase (EC 2.6.1.13), encoded by WP_035838155.1.
- 2-Oxoglutarate + Putrescine → 4-Aminobutanal + L-Glutamate in the cytosol. Putrescine Transaminase (EC 2.6.1.82), no gene assigned.
- 4-Aminobutanal + H2O + NAD+ → 4-Aminobutanoate + 2 H+ + NADH in the cytosol. Aminobutyraldehyde dehydrogenase (EC 1.2.1.3), encoded by WP_035842083.1.
- 1-Pyrroline-5-carboxylate + 2 H+ + NADPH → NADP+ + L-Proline in the cytosol. Pyrroline-5-carboxylate reductase (EC 1.5.1.2), encoded by WP_035838089.1.
- FAD + L-Proline → 1-Pyrroline-5-carboxylate + FADH2 + H+ in the cytosol. Proline dehydrogenase (EC 1.5.99.8), encoded by WP_081824861.1.
- 1-Pyrroline-5-carboxylate + 2 H+ + NADH → NAD+ + L-Proline in the cytosol. Pyrroline-5-carboxylate reductase(nadh) (EC 1.5.99.8), encoded by WP_035838089.1.
- H+ + NADH + Succinic semialdehyde ⇌ Gamma-hydroxybutyrate + NAD+ in the cytosol. Gamma-hydroxybutyrate dehydrogenase (NADH) (EC 1.1.1.61), encoded by WP_035841557.1.
- H2O + NAD+ + Succinic semialdehyde → 2 H+ + NADH + Succinate in the cytosol. Succinate-semialdehyde dehydrogenase (NAD) (EC 1.2.1.24), encoded by WP_035839192.1 or WP_035839925.1 or WP_035842083.1.
- H2O + NADP+ + Succinic semialdehyde → 2 H+ + NADPH + Succinate in the cytosol. Succinate-semialdehyde dehydrogenase (NADP) (EC 1.2.1.79), encoded by WP_035839192.1 or WP_035842083.1 or WP_035846735.1.
- Ornithine → Ammonium + L-Proline in the cytosol. Ornithine cyclodeaminase (EC 4.3.1.12), encoded by WP_035841918.1 or WP_035846007.1 or WP_051645991.1.
- H+ + Ornithine → CO2 + Putrescine in the cytosol. Ornithine Decarboxylase (EC 4.1.1.17), encoded by WP_035837523.1.
- S-Adenosylmethioninamine + Putrescine → 5-Methylthioadenosine + H+ + Spermidine in the cytosol. Spermidine synthase (EC 2.5.1.16), no gene assigned.
- 5-Methylthioadenosine + Phosphate → Adenine + 5-Methylthio-5-deoxy-D-ribose 1-phosphate in the cytosol. 5  methylthioadenosine phosphorylase (EC 2.4.2.28), encoded by WP_035845688.1.
- 5-Methylthio-5-deoxy-D-ribose 1-phosphate ⇌ 5-Methylthio-5-deoxy-D-ribulose 1-phosphate in the cytosol. 5-methylthioribose-1-phosphate isomerase (EC 5.3.1.23), encoded by WP_035846348.1.
- 5-Methylthio-5-deoxy-D-ribulose 1-phosphate → H2O + 2,3-diketo-5-methylthio-1-phosphopentane in the cytosol. 5-Methylthio-5-deoxy-D-ribulose 1-phosphate dehydratase (EC 4.2.1.109), no gene assigned.
- 3 H2O + 2 NAD+ + 2,3-diketo-5-methylthio-1-phosphopentane → Formate + 4 H+ + 2 NADH + Phosphate + 2-keto-4-methylthiobutyrate in the cytosol. 2,3-diketo-5-methylthio-1-phosphopentane degradation reaction, no gene assigned.
- S-Adenosyl-L-methionine + H+ → S-Adenosylmethioninamine + CO2 in the cytosol. Adenosylmethionine decarboxylase (EC 4.1.1.50), no gene assigned.
- Agmatine + H2O → Putrescine + Urea in the cytosol. Agmatinase (EC 3.5.3.11), encoded by WP_035838381.1 or WP_035844010.1.
- H2O + L-Prolinylglycine → Glycine + L-Proline in the cytosol. Aminopeptidase (pro-gly), encoded by WP_035838365.1 or WP_035842057.1 or WP_035844789.1.
- 2 ATP + L-Glutamine + H2O + Bicarbonate → 2 ADP + Carbamoyl phosphate + L-Glutamate + 2 H+ + Phosphate in the cytosol. Carbamoyl-phosphate synthase (glutamine-hydrolysing) (EC 6.3.5.5), encoded by WP_035839598.1 or WP_035846226.1 or (WP_035839598.1 and WP_035846226.1).

Subsystem: Arginine and proline metabolism